# Cytoskeleton organisation > actin and tubulin folding > CCT chaperonin folding complex > subunit epsilon (CCT5)

Organism: Marchantia polymorpha
Source: MapMan bin assignment (PLAZA 5.0)

Genes assigned to this bin (1):
- Mapoly0051s0088

Identifier: 20.3.1.5
Parent bin: Cytoskeleton organisation > actin and tubulin folding > CCT chaperonin folding complex
